ecModel (Yeast-Species-GEMs, ec_Dekkera_bruxellensis_GEM): Pantothenate and CoA biosynthesis
Organism: Brettanomyces bruxellensis
33 reactions and 20 genes.

1. 2-dehydropantoate 2-reductase, EC 1.1.1.169
   2-dehydropantoate + H+ + NADPH → (R)-pantoate + NADP(+)  (cytoplasm)
   Genes: A0A3F2XXX4_DEKBR

2. pantothenate synthase, EC 6.3.2.1
   (R)-pantoate + ATP + beta-alanine → (R)-pantothenate + AMP + diphosphate + H+  (cytoplasm)
   Genes: Dekkera_bruxellensis@Seq_2100 or A0A3F2Y5M7_DEKBR or Dekkera_bruxellensis@Seq_5165 or Dekkera_bruxellensis@Seq_5221 or A0A3F2Y3X5_DEKBR

3. pantothenate kinase, EC 2.7.1.33
   (R)-pantothenate + ATP → (R)-4'-phosphopantothenic acid + ADP + H+  (cytoplasm)
   Genes: Dekkera_bruxellensis@Seq_1808

4. phosphopantothenate-cysteine ligase, EC 6.3.2.5
   (R)-4'-phosphopantothenic acid + CTP + L-cysteine → CMP + diphosphate + H+ + N-[(R)-4-phosphonopantothenoyl]-L-cysteine  (cytoplasm)
   Genes: A0A3F2XYH0_DEKBR

5. phosphopantothenoylcysteine decarboxylase, EC 4.1.1.36
   H+ + N-[(R)-4-phosphonopantothenoyl]-L-cysteine → CO2 + pantetheine 4'-phosphate  (cytoplasm)
   Genes: (A0A3F2XXW2_DEKBR and A0A3F2Y5S4_DEKBR) or A0A3F2XXW2_DEKBR

6. pantetheine-phosphate adenylyltransferase, EC 2.7.7.3
   ATP + H+ + pantetheine 4'-phosphate → 3'-dephospho-CoA + diphosphate  (cytoplasm)
   Genes: A0A3F2Y4V5_DEKBR

7. dephospho-CoA kinase, EC 2.7.1.24
   3'-dephospho-CoA + ATP → ADP + CoA + H+  (mitochondrion)
   Genes: A0A3F2Y6M6_DEKBR

8. L-aminoadipate-semialdehyde dehydrogenase (NADPH), EC 1.2.1.31, 1.2.1.95, 2.7.8.7
   ATP + H+ + L-2-aminoadipate + NADPH → AMP + diphosphate + L-allysine + NADP(+)  (cytoplasm)
   Genes: A0A3F2XX74_DEKBR and Dekkera_bruxellensis@Seq_4316

9. 2-aceto-2-hydroxybutanoate synthase (arm)
   2-oxobutanoate + H+ + pyruvate → pmet_r_0016  (mitochondrion)
   Genes: (A0A3F2XZB1_DEKBR and A0A3F2Y878_DEKBR) or A0A3F2Y878_DEKBR

10. 2-aceto-2-hydroxybutanoate synthase (No1)
   pmet_r_0016 [mitochondrion] + 2.2957e-06 prot_A0A3F2XZB1 [cytoplasm] + 2.2957e-06 prot_A0A3F2Y878 [cytoplasm] → (S)-2-acetyl-2-hydroxybutanoate [mitochondrion] + CO2 [mitochondrion]
   Genes: A0A3F2XZB1_DEKBR and A0A3F2Y878_DEKBR

11. ketol-acid reductoisomerase (2-aceto-2-hydroxybutanoate), EC 1.1.1.86
   (S)-2-acetyl-2-hydroxybutanoate + H+ + NADPH → (2R,3R)-2,3-dihydroxy-3-methylpentanoate + NADP(+)  (mitochondrion)
   Genes: A0A3F2Y1I7_DEKBR

12. dihydroxy-acid dehydratase (2,3-dihydroxy-3-methylpentanoate), EC 4.2.1.9
   (2R,3R)-2,3-dihydroxy-3-methylpentanoate → (S)-3-methyl-2-oxopentanoate + H2O  (mitochondrion)
   Genes: Dekkera_bruxellensis@Seq_4064

13. isoleucine transaminase (reversible) (No1)
   (S)-3-methyl-2-oxopentanoate [mitochondrion] + L-glutamate [mitochondrion] + 2.584e-07 prot_A0A3F2Y400 [cytoplasm] → 2-oxoglutarate [mitochondrion] + L-isoleucine [mitochondrion]
   Genes: A0A3F2Y400_DEKBR

14. isoleucine transaminase (No1)
   2-oxoglutarate [mitochondrion] + L-isoleucine [mitochondrion] + 2.584e-07 prot_A0A3F2Y400 [cytoplasm] → (S)-3-methyl-2-oxopentanoate [mitochondrion] + L-glutamate [mitochondrion]
   Genes: A0A3F2Y400_DEKBR

15. leucine transaminase (reversible) (No1)
   4-methyl-2-oxopentanoate [mitochondrion] + L-glutamate [mitochondrion] + 2.584e-07 prot_A0A3F2Y400 [cytoplasm] → 2-oxoglutarate [mitochondrion] + L-leucine [mitochondrion]
   Genes: A0A3F2Y400_DEKBR

16. leucine transaminase (No1)
   2-oxoglutarate [mitochondrion] + L-leucine [mitochondrion] + 3.0933e-07 prot_A0A3F2Y400 [cytoplasm] → 4-methyl-2-oxopentanoate [mitochondrion] + L-glutamate [mitochondrion]
   Genes: A0A3F2Y400_DEKBR

17. valine transaminase, mitochondiral (reversible) (No1)
   3-methyl-2-oxobutanoate [mitochondrion] + L-glutamate [mitochondrion] + 2.584e-07 prot_A0A3F2Y400 [cytoplasm] → 2-oxoglutarate [mitochondrion] + L-valine [mitochondrion]
   Genes: A0A3F2Y400_DEKBR

18. valine transaminase, mitochondiral (No1)
   2-oxoglutarate [mitochondrion] + L-valine [mitochondrion] + 2.2474e-07 prot_A0A3F2Y400 [cytoplasm] → 3-methyl-2-oxobutanoate [mitochondrion] + L-glutamate [mitochondrion]
   Genes: A0A3F2Y400_DEKBR

19. 3-methyl-2-oxobutanoate hydroxymethyltransferase, EC 2.1.2.11
   3-methyl-2-oxobutanoate + 5,10-methylenetetrahydrofolate + H2O → 2-dehydropantoate + THF  (mitochondrion)
   Genes: Dekkera_bruxellensis@Seq_4437

20. 2-aceto-2-hydroxybutanoate synthase (No2)
   pmet_r_0016 [mitochondrion] + 2.2957e-06 prot_A0A3F2Y878 [cytoplasm] → (S)-2-acetyl-2-hydroxybutanoate [mitochondrion] + CO2 [mitochondrion]
   Genes: A0A3F2Y878_DEKBR

21. 2-oxo-4-methyl-3-carboxypentanoate decarboxylation (No1)
   (2S)-2-isopropyl-3-oxosuccinate + H+ + 2.2474e-07 prot_A0A3F2Y400 → 4-methyl-2-oxopentanoate + CO2  (cytoplasm)
   Genes: A0A3F2Y400_DEKBR

22. leucine transaminase (reversible) (No1)
   4-methyl-2-oxopentanoate + L-glutamate + 2.584e-07 prot_A0A3F2Y400 → 2-oxoglutarate + L-leucine  (cytoplasm)
   Genes: A0A3F2Y400_DEKBR

23. isoleucine transaminase (No1)
   2-oxoglutarate + L-isoleucine + 2.584e-07 prot_A0A3F2Y400 → (S)-3-methyl-2-oxopentanoate + L-glutamate  (cytoplasm)
   Genes: A0A3F2Y400_DEKBR

24. isoleucine transaminase (reversible) (No1)
   (S)-3-methyl-2-oxopentanoate + L-glutamate + 2.584e-07 prot_A0A3F2Y400 → 2-oxoglutarate + L-isoleucine  (cytoplasm)
   Genes: A0A3F2Y400_DEKBR

25. leucine transaminase (No1)
   2-oxoglutarate + L-leucine + 3.0933e-07 prot_A0A3F2Y400 → 4-methyl-2-oxopentanoate + L-glutamate  (cytoplasm)
   Genes: A0A3F2Y400_DEKBR

26. valine transaminase (reversible) (No1)
   3-methyl-2-oxobutanoate + L-glutamate + 2.584e-07 prot_A0A3F2Y400 → 2-oxoglutarate + L-valine  (cytoplasm)
   Genes: A0A3F2Y400_DEKBR

27. valine transaminase (No1)
   2-oxoglutarate + L-valine + 2.2474e-07 prot_A0A3F2Y400 → 3-methyl-2-oxobutanoate + L-glutamate  (cytoplasm)
   Genes: A0A3F2Y400_DEKBR

28. 2-oxo-4-methyl-3-carboxypentanoate decarboxylation (No1)
   (2S)-2-isopropyl-3-oxosuccinate [mitochondrion] + H+ [mitochondrion] + 2.2474e-07 prot_A0A3F2Y400 [cytoplasm] → 4-methyl-2-oxopentanoate [mitochondrion] + CO2 [mitochondrion]
   Genes: A0A3F2Y400_DEKBR

29. acetolactate synthase (arm)
   H+ + 2 pyruvate → pmet_r_0097  (mitochondrion)
   Genes: (A0A3F2XZB1_DEKBR and A0A3F2Y878_DEKBR) or A0A3F2Y878_DEKBR

30. acetolactate synthase (No1)
   4.5914e-06 prot_A0A3F2XZB1 [cytoplasm] + 4.5914e-06 prot_A0A3F2Y878 [cytoplasm] + pmet_r_0097 [mitochondrion] → 2-acetyllactic acid [mitochondrion] + CO2 [mitochondrion]
   Genes: A0A3F2XZB1_DEKBR and A0A3F2Y878_DEKBR

31. acetohydroxy acid isomeroreductase, EC 1.1.1.86
   2-acetyllactic acid + H+ + NADPH → (R)-2,3-dihydroxy-3-methylbutanoate + NADP(+)  (mitochondrion)
   Genes: A0A3F2Y1I7_DEKBR

32. dihydroxy-acid dehydratase (2,3-dihydroxy-3-methylbutanoate), EC 4.2.1.9
   (R)-2,3-dihydroxy-3-methylbutanoate → 3-methyl-2-oxobutanoate + H2O  (mitochondrion)
   Genes: Dekkera_bruxellensis@Seq_4064

33. acetolactate synthase (No2)
   4.5914e-06 prot_A0A3F2Y878 [cytoplasm] + pmet_r_0097 [mitochondrion] → 2-acetyllactic acid [mitochondrion] + CO2 [mitochondrion]
   Genes: A0A3F2Y878_DEKBR